Organism: Setaria italica
Source: SetariaCyc table of 20230103 (computationally predicted pathway/genome database)

Steps:
1. propane-1,3-diamine + H2O + dioxygen => 3-aminopropanal + ammonium + hydrogen peroxide (EC 1.4.3.22)
   no enzyme is linked to this step in the database
2. 3-aminopropanal + NAD(P)+ + H2O => β-alanine + NAD(P)H + 2 H+ (EC 1.2.1.8)
   enzyme: betaine-aldehyde dehydrogenase, encoded by Seita.2G218400, Seita.8G061100, Seita.4G120100, Seita.4G227800, Seita.7G283900, Seita.7G184100, Seita.1G307000, Seita.1G253300, Seita.5G210200

Genes (9): Seita.2G218400, Seita.8G061100, Seita.4G120100, Seita.4G227800, Seita.7G283900, Seita.7G184100, Seita.1G307000, Seita.1G253300, Seita.5G210200

The pathway described above is: β-alanine biosynthesis I

Identifier: PWY-3981
Synonyms: β-alanine biosynthesis from polyamines
Pathway class: β Alanine Biosynthesis
Linked pathways: spermidine -> spermidine biosynthesis I; β-alanine -> phosphopantothenate biosynthesis I
Evidence in the reference record: curator inference

Summary (from the reference record of this pathway):
General Background β-Alanine is a central component of pantothenate biosynthesis. In bacteria the synthesis of β-alanine occurs through the decarboxylation of L-aspartate (see β-alanine biosynthesis III). This route of biosynthesis however appears to be unique to prokaryotes and absent in eukaryotes. In several plants species as well as yeast β-alanine was shown to be derived from the degradation of polyamines such as spermine and spermidine. Radiotracer experiments in Zea mays showed that maize shoots can convert spermidine and spermine to β-alanine and its biosynthesis intermediate 1,3-diaminopropane. Similarly fruit pericarp discs of tomato (Lycopersicon esculentum) were shown to catabolize radiolabeled spermidine to putrescine and β-alanine.
